Solute transport > carrier-mediated transport > CPA superfamily > CPA-2 family
Medicago truncatula, MapMan bin assignment (PLAZA 5.0)

Identifier: 24.2.8.2
Parent bin: Solute transport > carrier-mediated transport > CPA superfamily
Child terms with annotated genes: Solute transport > carrier-mediated transport > CPA superfamily > CPA-2 family > proton:monovalent cation antiporter (CHX) (48); Solute transport > carrier-mediated transport > CPA superfamily > CPA-2 family > proton:potassium cation antiporter (KEA) (6)

Solute transport > carrier-mediated transport > CPA superfamily > CPA-2 family > proton:monovalent cation antiporter (CHX) (48):
- Medtr0002s1180
- Medtr1g043400
- Medtr1g045870
- Medtr2g011520
- Medtr2g040100
- Medtr3g031030
- Medtr3g031160
- Medtr3g031170
- Medtr3g037260
- Medtr3g037270
- Medtr3g071870
- Medtr3g071880
- Medtr3g071990
- Medtr3g083850
- Medtr3g096380
- Medtr3g110700
- Medtr3g465680
- Medtr3g498715
- Medtr4g029520
- Medtr4g037755
- Medtr4g078120
- Medtr4g123583
- Medtr5g009770
- Medtr5g009780
- Medtr5g009800
- Medtr5g067690
- Medtr5g074320
- Medtr5g074340
- Medtr5g074360
- Medtr5g074380
- Medtr5g083560
- Medtr5g088430
- Medtr5g088450
- Medtr5g088470
- Medtr5g088790
- Medtr5g088840
- Medtr6g015940
- Medtr6g053320
- Medtr7g052680
- Medtr7g052895
- Medtr7g052970
- Medtr7g053000
- Medtr7g085870
- Medtr7g099750
- Medtr7g099800
- Medtr7g099820
- Medtr8g085260
- Medtr8g093780

Solute transport > carrier-mediated transport > CPA superfamily > CPA-2 family > proton:potassium cation antiporter (KEA) (6):
Medtr0050s0160, Medtr1g016450, Medtr4g092790, Medtr7g076700, Medtr8g031550, Medtr8g101640
